Organism: Bacillus subtilis 168
Source: BsubCyc 2.6
This pathway was predicted computationally in this organism.

Steps:
1. ammonium + L-glutamate + ATP => H+ + L-glutamine + ADP + phosphate (EC 6.3.1.2)
   enzyme: glutamine synthetase, encoded by glnA (BSU17460)

Genes (1): glnA

This is the pathway glutamine biosynthesis I

Identifier: GLNSYN-PWY
Synonyms: glutamine - glutamate pathway
Pathway class: L-glutamine Biosynthesis
Part of: ammonia assimilation cycle III
Linked pathways: L-glutamine -> glutamate biosynthesis I
Evidence: computational
